# TBC1D29P
Organism: Homo sapiens
Evidence: text mining, prediction, high-throughput screens or automatic expansion of pathway diagrams; not curated as such by hand
Identifier: Q9UFV1
Protein name: Putative TBC1 domain family member 29

Text-mined or predicted regulation:
- Transcription factors without a cited paper, each regulates transcription of TBC1D29P: CTCF, ESR1, TFAP2C [PAZAR, DoRothEA confidence D]